Pathway: Lysine degradation - Kutzneria albida
KEGG pathway kal00310
Organism: Kutzneria albida (Prokaryotes > Bacteria > Actinomycetota > Kutzneria)
The steps and any description are KEGG's general ones. This genome's genes are matched to them by orthology.
Class: Metabolism > Amino acid metabolism

## Reactions
- 5-Aminopentanoate <=> 5-Oxopentanoate. 5-Aminopentanoate + 2-Oxoglutarate <=> 5-Oxopentanoate + L-Glutamate (R02274, EC 2.6.1.48). Catalysed by 4-aminobutyrate aminotransferase / (S)-3-amino-2-methylpropionate transaminase / 5-aminovalerate transaminase: KALB_3002.
- 5-Oxopentanoate <=> Glutarate. 5-Oxopentanoate + NAD+ + H2O <=> Glutarate + NADH + H+ (R02401, EC 1.2.1.20). Catalysed by succinate-semialdehyde dehydrogenase / glutarate-semialdehyde dehydrogenase: KALB_2391.
- (S)-2-Hydroxyglutarate => 2-Oxoglutarate. (S)-2-Hydroxyglutarate + Quinone <=> 2-Oxoglutarate + Hydroquinone (R12217, EC 1.1.5.13). Catalysed by (S)-2-hydroxyglutarate dehydrogenase: KALB_153.
- Glutaryl-CoA => Crotonoyl-CoA. Glutaryl-CoA + Electron-transferring flavoprotein <=> Crotonoyl-CoA + Reduced electron-transferring flavoprotein + CO2 (R02488, EC 1.3.8.6). Catalysed by glutaryl-CoA dehydrogenase: KALB_2838, KALB_6199, KALB_2689.
- Crotonoyl-CoA => (S)-3-Hydroxybutanoyl-CoA. (S)-3-Hydroxybutanoyl-CoA <=> Crotonoyl-CoA + H2O (R03026, EC 4.2.1.17). Catalysed by enoyl-CoA hydratase: KALB_3289, KALB_8280, KALB_7491; 3-hydroxyacyl-CoA dehydrogenase / enoyl-CoA hydratase / 3-hydroxybutyryl-CoA epimerase: KALB_7733.
- (S)-3-Hydroxybutanoyl-CoA <=> Acetoacetyl-CoA. (S)-3-Hydroxybutanoyl-CoA + NAD+ <=> Acetoacetyl-CoA + NADH + H+ (R01975, EC 1.1.1.35). Catalysed by 3-hydroxyacyl-CoA dehydrogenase / enoyl-CoA hydratase / 3-hydroxybutyryl-CoA epimerase: KALB_7733.
- Acetoacetyl-CoA => Acetyl-CoA. 2 Acetyl-CoA <=> CoA + Acetoacetyl-CoA (R00238, EC 2.3.1.9). Catalysed by acetyl-CoA C-acetyltransferase: KALB_6381, KALB_7546, KALB_3392, KALB_3397, KALB_838, KALB_1927, KALB_7732, KALB_8678.
- Enzyme N6-(dihydrolipoyl)lysine => Enzyme N6-(lipoyl)lysine. Enzyme N6-(dihydrolipoyl)lysine + NAD+ <=> Enzyme N6-(lipoyl)lysine + NADH + H+ (R07618, EC 1.8.1.4). Catalysed by dihydrolipoyl dehydrogenase: KALB_1941.
- L-Lysine <=> (3S)-3,6-Diaminohexanoate (R00461, EC 5.4.3.2). Catalysed by lysine 2,3-aminomutase: KALB_4423.
- (3S)-3,6-Diaminohexanoate <=> (3S,5S)-3,5-Diaminohexanoate (R03275, EC 5.4.3.3). Catalysed by beta-lysine 5,6-aminomutase alpha subunit: KALB_4419; beta-lysine 5,6-aminomutase beta subunit: KALB_4418.
- (3S,5S)-3,5-Diaminohexanoate <=> (S)-5-Amino-3-oxohexanoic acid. (3S,5S)-3,5-Diaminohexanoate + H2O + NAD+ <=> (S)-5-Amino-3-oxohexanoic acid + Ammonia + NADH + H+ (R03349, EC 1.4.1.11). Catalysed by L-erythro-3,5-diaminohexanoate dehydrogenase: KALB_4421.
- (S)-5-Amino-3-oxohexanoic acid => Acetoacetate + L-3-Aminobutyryl-CoA. (S)-5-Amino-3-oxohexanoic acid + Acetyl-CoA <=> L-3-Aminobutyryl-CoA + Acetoacetate (R10564, EC 2.3.1.247). Catalysed by 3-keto-5-aminohexanoate cleavage enzyme: KALB_8525.
- L-3-Aminobutyryl-CoA => Crotonoyl-CoA. L-3-Aminobutyryl-CoA <=> Crotonoyl-CoA + Ammonia (R03030, EC 4.3.1.14). Catalysed by 3-aminobutyryl-CoA ammonia-lyase: KALB_4417.
- D-Lysine <=> (2R,5S)-2,5-Diaminohexanoate (R02852, EC 5.4.3.3). Catalysed by beta-lysine 5,6-aminomutase alpha subunit: KALB_4419; beta-lysine 5,6-aminomutase beta subunit: KALB_4418.
- 4-Trimethylammoniobutanal => 4-Trimethylammoniobutanoate. 4-Trimethylammoniobutanal + NAD+ + H2O <=> 4-Trimethylammoniobutanoate + NADH + H+ (R03283, EC 1.2.1.3). Catalysed by aldehyde dehydrogenase (NAD+): KALB_3418, KALB_1233, KALB_4726, KALB_8010, KALB_1533.
- 4-Trimethylammoniobutanoate => Carnitine. 4-Trimethylammoniobutanoate + 2-Oxoglutarate + Oxygen <=> Carnitine + Succinate + CO2 (R02397, EC 1.14.11.1). Catalysed by gamma-butyrobetaine dioxygenase: KALB_3391.
